Reactions with no subsystem in Aspergillus clavatus (strain ATCC 1007 / CBS 513.65 / DSM 816 / NCTC 3887 / NRRL 1)
Subsystem of Path2Models BMID000000141456, a genome-scale metabolic model of Aspergillus clavatus (strain ATCC 1007 / CBS 513.65 / DSM 816 / NCTC 3887 / NRRL 1). It holds 24 reactions and 43 genes.

1. O3-acetyl-L-serine:thiosulfate 2-amino-2-carboxyethyltransferase (reducing, L-cysteine-forming) (MNXR15807_i), EC 2.5.1.47, 2.5.1.49, 4.2.99.8
   H(+) + thioredoxin + trioxidosulfanidosulfate(1-) + O-acetyl-L-serine zwitterion <-> thioredoxin disulfide + acetate + L-cysteine zwitterion + HSO(3)(-)  (intracellular)
   Genes: ACLA_003060 or ACLA_058640 or ACLA_000910
   KEGG R04859

2. citrate oxaloacetate-lyase (forming acetate from the pro-S carboxymethyl group of citrate) (MNXR1171_i), EC 4.1.3.6
   citrate <-> acetate + oxaloacetate  (intracellular)
   Genes: cit1 [ACLA_000930] or ACLA_074260 or ACLA_084380 or aclA [ACLA_084390] or mcsA [ACLA_096950]
   KEGG R00362

3. R02508 (MNXR15065_i), EC 2.5.1.48
   H(+) + succinate(2-) + cystathionine <-> L-cysteine zwitterion + O-succinyl-L-homoserinate(1-)  (intracellular)
   Genes: ACLA_033490
   KEGG R02508

4. R03157 (MNXR15262_i), EC 3.1.2.4, 6.2.1.-
   CoA + ATP + 3-hydroxypropanoate <-> 3-hydroxypropanoyl-CoA(4-) + ADP + phosphate  (intracellular)
   Genes: ACLA_015920
   KEGG R03157

5. methanol:hydrogen-peroxide oxidoreductase (MNXR4427_i), EC 1.11.1.21, 1.11.1.6, 1.11.1.7
   2 H2O + formaldehyde <-> methanol + hydrogen peroxide  (intracellular)
   Genes: ACLA_054250 or cat1 [ACLA_062020] or ACLA_077960 or catA [ACLA_096710] or ACLA_099100 or ACLA_044200
   KEGG R00602

6. Cystathionine L-homocysteine-lyase (deaminating) (MNXR14767_i), EC 4.4.1.8
   H2O + cystathionine <-> homocysteine zwitterion + NH4(+) + pyruvate  (intracellular)
   Genes: ACLA_054480
   KEGG R01285

7. 2-Acetolactate pyruvate-lyase (carboxylating) (MNXR56370_i), EC 2.2.1.6
   pyruvate + 2-Hydroxyethyl-ThPP <-> H(+) + 2-acetyllactate + Thiamine diphosphate  (intracellular)
   Genes: ACLA_038210 or ACLA_046530 or ACLA_098730
   KEGG R03050, R04672

8. pyruvate:NAD+ 2-oxidoreductase (CoA-acetylating) (MNXR4132_i), EC 1.2.1.-, 1.2.1.51, 1.2.4.1, 1.8.1.4, 2.3.1.12
   CoA + pyruvate + NAD(+) <-> NADH(2-) + CO(2) + acetyl-CoA(4-)  (intracellular)
   Genes: ACLA_007420 or ACLA_027590 or ACLA_060620 or ACLA_092730
   KEGG R00209

9. Acetyl-CoA:carbon-dioxide ligase (ADP-forming) (MNXR48676_i), EC 6.4.1.2
   acetyl-CoA(4-) + Carboxybiotin-carboxyl-carrier protein <-> malonyl-CoA(5-) + Holo-[carboxylase]  (intracellular)
   Genes: ACLA_080540
   KEGG R04386

10. biotin-carboxyl-carrier-protein:carbon-dioxide ligase (ADP-forming) (MNXR48675_i), EC 6.3.4.14
   ATP + bicarbonate + Holo-[carboxylase] <-> Carboxybiotin-carboxyl-carrier protein + ADP + phosphate  (intracellular)
   Genes: ACLA_080540
   KEGG R04385

11. 3-methyl-2-oxobutanoate:[dihydrolipoyllysine-residue (2-methylpropanoyl)transferase] lipoyllysine 2-oxidoreductase (decarboxylating, acceptor-2-methylpropanoylating) (MNXR48459_i), EC 1.2.4.4
   H(+) + 3-methyl-2-oxobutanoate + Enzyme N6-(lipoyl)lysine <-> CO(2) + [Dihydrolipoyllysine-residue (2-methylpropanoyl)transferase] S-(2-methylpropanoyl)dihydrolipoyllysine  (intracellular)
   Genes: ACLA_062990 or ACLA_083580
   KEGG R01701

12. (S)-3-Methyl-2-oxopentanoate:[dihydrolipoyllysine-residue (2-methylpropanoyl)transferase] lipoyllysine 2-oxidoreductase (decarboxylating, acceptor-2-methylpropanoylating) (MNXR48658_i), EC 1.2.4.4
   H(+) + (S)-3-methyl-2-oxovalerate + Enzyme N6-(lipoyl)lysine <-> CO(2) + [Dihydrolipoyllysine-residue (2-methylpropanoyl)transferase] S-(2-methylbutanoyl)dihydrolipoyllysine  (intracellular)
   Genes: ACLA_062990 or ACLA_083580
   KEGG R04225

13. 4-methyl-2-oxopentanoate:[dihydrolipoyllysine-residue (2-methylpropanoyl)transferase] lipoyllysine 2-oxidoreductase (decarboxylating, acceptor-2-methylpropanoylating) (MNXR48460_i), EC 1.2.4.4
   H(+) + 4-methyl-2-oxopentanoate + Enzyme N6-(lipoyl)lysine <-> CO(2) + [Dihydrolipoyllysine-residue (2-methylpropanoyl)transferase] S-(3-methylbutanoyl)dihydrolipoyllysine  (intracellular)
   Genes: ACLA_062990 or ACLA_083580
   KEGG R01702

14. 2-Oxoglutarate dehydrogenase complex (MNXR595_i), EC 1.2.1.52, 1.2.4.2, 1.8.1.4, 2.3.1.61
   CoA + 2-oxoglutarate + NAD(+) <-> NADH(2-) + CO(2) + succinyl-CoA(5-)  (intracellular)
   Genes: ACLA_033390 or kgd1 [ACLA_050720] or ACLA_092730
   KEGG R08549

15. 2-oxoglutarate:[dihydrolipoyllysine-residue succinyltransferase]-lipoyllysine 2-oxidoreductase (decarboxylating, acceptor-succinylating) (MNXR48458_i), EC 1.2.4.2
   2 H(+) + 2-oxoglutarate + Enzyme N6-(lipoyl)lysine <-> CO(2) + [Dihydrolipoyllysine-residue succinyltransferase] S-succinyldihydrolipoyllysine  (intracellular)
   Genes: ACLA_033390 or kgd1 [ACLA_050720] or ACLA_092730
   KEGG R01700

16. (1R,2S)-1-hydroxybutane-1,2,4-tricarboxylate:NAD+ oxidoreductase (decarboxylating) (MNXR55811_i), EC 1.1.1.87
   H(+) + oxalo-glutarate <-> CO(2) + 2-oxoadipate(2-)  (intracellular)
   Genes: lysB [ACLA_081560]
   KEGG R01936

17. RXN-13158.c (MNXR5662_i), EC 1.1.1.85
   NAD(+) + (2R,3S)-3-isopropylmalate(2-) <-> NADH(2-) + CO(2) + 4-methyl-2-oxopentanoate  (intracellular)
   Genes: leu2A [ACLA_019590] or ACLA_086890
   KEGG R10052

18. 2-Propyn-1-al:NAD+ oxidoreductase (MNXR15207_i), EC 1.2.1.3
   H2O + prop-2-ynal + NAD(+) <-> 2 H(+) + NADH(2-) + propynoate  (intracellular)
   Genes: ACLA_066620 or ACLA_085090 or ACLA_094130
   KEGG R02940

19. (1R,2S)-1-hydroxybutane-1,2,4-tricarboxylate:NAD+ oxidoreductase (decarboxylating) (MNXR55626_i), EC 1.1.1.155, 1.1.1.87
   H(+) + NADH(2-) + oxalo-glutarate <-> NAD(+) + (1R,2S)-homoisocitrate  (intracellular)
   Genes: lysB [ACLA_081560]
   KEGG R04862

20. citrate hydroxymutase (MNXR30608_i), EC 4.2.1.3
   isocitrate(3-) <-> citrate  (intracellular)
   Genes: ACLA_027760 or acoA [ACLA_086180]
   KEGG R01324

21. squalene synthase (MNXR55919_i), EC 2.5.1.21
   H(+) + 2 Farnesyl diphosphate + NADPH <-> 2 diphosphate(3-) + squalene + NADP(+)  (intracellular)
   Genes: erg9 [ACLA_066340]
   KEGG R06223

22. succinate:acceptor oxidoreductase (MNXR56677_i), EC 1.3.99.1
   AH2 + fumarate(2-) <-> succinate(2-) + an oxidized electron acceptor  (intracellular)
   Genes: ACLA_010860 or sdh2 [ACLA_013460] or ACLA_019770 or ACLA_035740
   KEGG R00412

23. 3-isopropylmalate dehydratase (MNXR6217_i), EC 4.2.1.33
   (2S)-2-isopropylmalate(2-) <-> (2R,3S)-3-isopropylmalate(2-)  (intracellular)
   Genes: luA [ACLA_070230]
   KEGG R10170

24. BIOMASS_REACTION
   glycine + L-tyrosine zwitterion + L-aspartate(1-) + L-lysinium(1+) + L-threonine zwitterion + L-isoleucine zwitterion + L-leucine zwitterion + L-valine zwitterion + L-argininium(1+) + L-asparagine zwitterion + glutamate(1-) + L-glutamine zwitterion + L-proline + L-histidine zwitterion + L-alanine zwitterion + L-serine + L-cysteine zwitterion + L-methionine zwitterion + L-phenylalanine + L-tryptophan zwitterion + AMP + GMP(3-) + CMP + UMP(2-) + dAMP + dGMP(2-) + dCMP(2-) + dTMP + glycogen + ATP -> ADP + phosphate + biomass  (biomass)

Genes: ACLA_080540, ACLA_003060, ACLA_058640, ACLA_000910, ACLA_015920, ACLA_066620, ACLA_085090, ACLA_094130, ACLA_038210, ACLA_046530, ACLA_098730, ACLA_054250, cat1, ACLA_077960, catA, ACLA_099100, ACLA_044200, ACLA_033490, ACLA_054480, ACLA_062990, ACLA_083580, ACLA_027760, acoA, erg9, ACLA_007420, ACLA_027590, ACLA_060620, ACLA_092730, ACLA_033390, kgd1, ACLA_010860, sdh2, ACLA_019770, ACLA_035740, cit1, ACLA_074260, ACLA_084380, aclA, mcsA, lysB, leu2A, ACLA_086890, luA